Genes targeted by miRNAs in adipocytes
Bos taurus pathway, WikiPathways WP1992
This pathway was inferred from Homo sapiens pathway WP1992.gpml (WP1992_r141765) with a 90.0% conversion rate.
Classified as: regulatory pathway; fat cell

This catalog pathway was created using the database from TarBase with exclusions based on evidence type. This pathway only includes miR targeted genes expressed in adipocyte cells. This pathway is meant for data mapping.

Proteins on this pathway have targeted assays available via the CPTAC Assay Portal.

Interactions (the order is not curated; it follows the arrows of the diagram):
1. (bta-mir-133a-2 (MIR133A-2), bta-mir-133a-1, MIR133B) -> miRNA Antagonists; in vitro antisense (HCN2, KCNE1, SRF, PTBP2, HCN4, ERG)
2. (MIR1-2, MIR1-1) -> miRNA overexpression; in vivo overexpression of miRNA; In vivo expression pattern; miRNA Antagonists (GJA1, HCN2, HCN4, HDAC4, KCNJ2, KCNQ1, TMSB4X, HAND2, IGF1)

Genes and proteins (18): MIR1-2, GJA1, HCN2, HCN4, HDAC4, KCNJ2, KCNQ1, TMSB4X, MIR133A-2, bta-mir-133a-1, MIR133B, MIR1-1, HAND2, IGF1, KCNE1, SRF, PTBP2, ERG